Peptidoglycan recycling in Roseateles chitinivorans

Class: Cell wall biogenesis. Proteins placed by automatic annotation (unreviewed entries).

Member: anhydro-N-acetylmuramic acid kinase (EC 2.7.1.170). Genes: anmK (CS062_03120, A0A2G9CDZ1)
  1,6-anhydro-N-acetyl-beta-muramate + ATP + H2O = N-acetyl-D-muramate 6-phosphate + ADP + H(+) [RHEA:24952]
Member: UDP-N-acetylmuramate L-alanyl-gamma-D-glutamyl-meso-2,6-diaminoheptanedioate ligase (EC 6.3.2.45). Genes: mpl (CS062_00655, A0A2G9CFA0)
  UDP-N-acetyl-alpha-D-muramate + L-alanyl-gamma-D-glutamyl-meso-2,6-diaminopimelate + ATP = UDP-N-acetyl-alpha-D-muramoyl-L-alanyl-gamma-D-glutamyl-meso-2,6-diaminopimelate + ADP + phosphate + H(+) [RHEA:29563]
Other members. Genes: nagZ (CS062_01230, A0A2G9CFQ1)
